# Nucleocytoplasmic transport - Thermoplasmatales archaeon BRNA1
KEGG pathway tar03013
Organism: Thermoplasmatales archaeon BRNA1 (Prokaryotes > Archaea > Thermoplasmatota > unclassified Thermoplasmatales)
Derived from the reference map by orthology, which does not show that the pathway is active here.
Only part of this genome's gene assignments is listed here.
Class: Genetic Information Processing > Translation

## Genes
- TALC_00389: translation elongation factor 1A (EF-1A/EF-Tu) [K03231]
